Peptidyl-diphthamide biosynthesis in Halorubrum coriense DSM 10284

Class: Protein modification. Proteins placed by automatic annotation (unreviewed entries).

Member: diphthine synthase (EC 2.1.1.98). Genes: dphB (C464_07795, M0ELP2)
  2-[(3S)-amino-3-carboxypropyl]-L-histidyl-[translation elongation factor 2] + 3 S-adenosyl-L-methionine = diphthine-[translation elongation factor 2] + 3 S-adenosyl-L-homocysteine + 3 H(+) [RHEA:36415]
Member: 2-(3-amino-3-carboxypropyl)histidine synthase (EC 2.5.1.108). Genes: C464_08675 (M0EI72)
  L-histidyl-[translation elongation factor 2] + S-adenosyl-L-methionine = 2-[(3S)-amino-3-carboxypropyl]-L-histidyl-[translation elongation factor 2] + S-methyl-5'-thioadenosine + H(+) [RHEA:36783]
